methylerythritol phosphate pathway I

Organism: Theobroma cacao
Source: CocoaCyc enzyme list, placed on PMN pathways by enzyme name (computationally predicted pathway/genome database)

Reactions in order:
1. H+ + pyruvate + D-glyceraldehyde 3-phosphate => 1-deoxy-D-xylulose 5-phosphate + CO2 (EC 2.2.1.7; DXS-RXN)
   enzyme: 1-deoxy-D-xylulose-5-phosphate synthase, encoded by Thecc.09G148200, Thecc.01G088500, Thecc.01G088400, Thecc.04G274800, Thecc.09G165600
2. 1-deoxy-D-xylulose 5-phosphate + NADPH + H+ => 2-C-methyl-D-erythritol 4-phosphate + NADP+ (EC 1.1.1.267; DXPREDISOM-RXN)
   enzyme: 1-deoxy-D-xylulose 5-phosphate reductoisomerase, encoded by Thecc.03G012400
3. H+ + 2-C-methyl-D-erythritol 4-phosphate + CTP => 4-(cytidine 5'-diphospho)-2-C-methyl-D-erythritol + diphosphate (EC 2.7.7.60; 2.7.7.60-RXN)
   enzyme: 2-C-methyl-D-erythritol 4-phosphate cytidylyltransferase, encoded by Thecc.06G064100
4. 4-(cytidine 5'-diphospho)-2-C-methyl-D-erythritol + ATP => H+ + 2-phospho-4-(cytidine 5'-diphospho)-2-C-methyl-D-erythritol + ADP (EC 2.7.1.148; 2.7.1.148-RXN)
   enzyme: 4-(cytidine 5'-diphospho)-2-C-methyl-D-erythritol kinase, encoded by Thecc.09G251000
5. 2-phospho-4-(cytidine 5'-diphospho)-2-C-methyl-D-erythritol => 2-C-methyl-D-erythritol-2,4-cyclodiphosphate + CMP (EC 4.6.1.12; RXN0-302)
   enzyme: 2-C-methyl-D-erythritol 2,4-cyclodiphosphate synthase, encoded by Thecc.03G286300
6. 2-C-methyl-D-erythritol-2,4-cyclodiphosphate + a reduced flavodoxin => (E)-4-hydroxy-3-methylbut-2-en-1-yl diphosphate + an oxidized flavodoxin + H2O + H+ (EC 1.17.7.3; RXN-15878)
   no enzyme is linked to this step in the database
7. (E)-4-hydroxy-3-methylbut-2-en-1-yl diphosphate + 2 reduced ferredoxin [iron-sulfur] cluster + 2 H+ => 3-methylbut-3-en-1-yl diphosphate + 2 oxidized ferredoxin [iron-sulfur] cluster + H2O (EC 1.17.7.4; ISPH2-RXN)
   enzyme: isopentenyl-diphosphate:NAD(P)+ oxidoreductase, encoded by Thecc.02G121400
8. 3-methylbut-3-en-1-yl diphosphate <=> prenyl diphosphate (EC 5.3.3.2; IPPISOM-RXN)
   enzyme: isopentenyl-diphosphate Delta-isomerase, encoded by Thecc.05G194400, Thecc.06G048200
9. (E)-4-hydroxy-3-methylbut-2-en-1-yl diphosphate + 2 reduced ferredoxin [iron-sulfur] cluster + 2 H+ => prenyl diphosphate + 2 oxidized ferredoxin [iron-sulfur] cluster + H2O (EC 1.17.7.4; RXN0-884)
   enzyme: dimethylallyl-diphosphate:NAD(P)+ oxidoreductase, encoded by Thecc.02G121400
   follows step 6

Genes (12): Thecc.09G148200, Thecc.01G088500, Thecc.01G088400, Thecc.04G274800, Thecc.09G165600, Thecc.03G012400, Thecc.06G064100, Thecc.09G251000, Thecc.03G286300, Thecc.02G121400, Thecc.05G194400, Thecc.06G048200

Identifier: NONMEVIPP-PWY
Synonyms: nonmevalonate isopentenyl diphosphate biosynthesis; methylerythritol phosphate degradation; MEP degradation; deoxyxylulose phosphate pathway; DOXP pathway; Rohmer pathway; isopentenyl diphosphate biosynthesis -- mevalonate-independent; nonmevalonate isoprenoid pathway; MEP pathway
Pathway class: Methylerythritol Phosphate Pathways
Part of: superpathway of geranylgeranyl diphosphate biosynthesis II (via MEP)
Linked pathways: 3-methylbut-3-en-1-yl diphosphate -> geranyl diphosphate biosynthesis -> Polyprenyl Biosynthesis; prenyl diphosphate -> geranyl diphosphate biosynthesis; D-glyceraldehyde 3-phosphate -> Glycolysis; pyruvate -> Glycolysis
Evidence in the reference record: experimental

Summary (from the reference record of this pathway):
General Information: The biosynthesis of isopentenyl diphosphate (IPP) occurs via two distinct routes: the mevalonate pathway I (MVA pathway) and the methylerythritol phosphate pathway I (MEP pathway, this pathway). In the former, IPP is synthesized from the condensation of three acetyl-CoA molecules; in contrast, in the MEP pathway IPP is synthesized via the condensation of pyruvate and D-glyceraldehyde 3-phosphate. For many years, the MVA pathway was considered to be the sole source of IPP in all living organisms, however, several inconsistencies led to the discovery of the MEP pathway in bacteria and plants. In plants the MVA pathway is located in the cytosol whilst the MEP pathway is found in plastids. In addition to the plastids of plants, the MEP pathway is present in many bacteria. However, it is not present in mammals.
